Gut microbiome atlas model msp_0503: Sulfur metabolism
Organism: Coraliomargarita sp. CAG:312 (metagenomic species pangenome msp_0503)
5 reactions.
The model file names no subsystems; reactions are grouped by the subsystem or pathway that their identifiers have in BiGG, VMH, KEGG or MetaCyc, so a group may be only a fragment of its pathway.

1. 3'-Phospho-5'-adenylyl sulfate 3'(2')-phosphohydrolase (rxn00360), EC 3.1.3.7
   H2O + 3-phosphoadenylylsulfate -> Phosphate + H+ + APS  (cytosol)

2. AMP,sulfite:(FAD) oxidoreductase (rxn11934), EC 1.8.99.2
   APS + FADH2 -> FAD + AMP + Sulfite  (cytosol)

3. Sulfite:ferricytochrome-c oxidoreductase (rxn00378), EC 1.8.2.1
   H2O + Sulfite + 2 Cytochrome c3+ -> Sulfate + 3 H+ + 2 Cytochrome c2+  (cytosol)

4. Sulfur:oxygen oxidoreductase (rxn00565), EC 1.13.11.18
   H2O + O2 + S -> H+ + Sulfite  (cytosol)

5. thiosulfate:6-decylubiquinone oxidoreductase (rxn04961), EC 1.8.5.2
   2 H+ + 2 H2S2O3 + Decylubiquinone <-> Tetrathionate + Decylubiquinol  (cytosol)